MapMan bin: Protein modification > glycosylation > N-linked glycosylation > dolichol-phosphate-linked oligosaccharide precursor assembly > alpha-1,3-mannosyltransferase (ALG3)
Species: Oryza alta
Database: MapMan bin assignment (PLAZA 5.0)
Identifier: 18.1.1.4.7
Parent bin: Protein modification > glycosylation > N-linked glycosylation > dolichol-phosphate-linked oligosaccharide precursor assembly

Genes assigned to this bin (2):
- GWHGAZTO041016
- GWHGAZTO053453
